A KEGG organism pathway
Organism: Burkholderia stabilis (Prokaryotes > Bacteria > Betaproteobacteria > Burkholderia)
The steps and any description are KEGG's general ones. This genome's genes are matched to them by orthology.

[Reactions]
- 1D-myo-Inositol 3-phosphate => myo-Inositol. 1D-myo-Inositol 3-phosphate + H2O <=> myo-Inositol + Orthophosphate (R01187, EC 3.1.3.25). Catalysed by myo-inositol-1(or 4)-monophosphatase: BBJ41_01470.
- 1-Phosphatidyl-D-myo-inositol => Inositol 1-phosphate. 1-Phosphatidyl-D-myo-inositol + H2O <=> Inositol 1-phosphate + 1,2-Diacyl-sn-glycerol (R03332, EC 3.1.4.3, 4.6.1.13). Catalysed by phospholipase C: BBJ41_12740, BBJ41_26075, BBJ41_26705, BBJ41_13835, BBJ41_33675, BBJ41_27445, BBJ41_20430, BBJ41_29500, BBJ41_06260, BBJ41_21360; 1-phosphatidylinositol phosphodiesterase: BBJ41_23505.
- Inositol 1-phosphate => myo-Inositol. Inositol 1-phosphate + H2O <=> myo-Inositol + Orthophosphate (R01185, EC 3.1.3.25). Catalysed by myo-inositol-1(or 4)-monophosphatase: BBJ41_01470.
- myo-Inositol <=> 2,4,6/3,5-Pentahydroxycyclohexanone. myo-Inositol + NAD+ <=> 2,4,6/3,5-Pentahydroxycyclohexanone + NADH + H+ (R01183, EC 1.1.1.18). Catalysed by myo-inositol 2-dehydrogenase / D-chiro-inositol 1-dehydrogenase: BBJ41_04950.
- 2,4,6/3,5-Pentahydroxycyclohexanone <=> 3D-3,5/4-Trihydroxycyclohexane-1,2-dione. 2,4,6/3,5-Pentahydroxycyclohexanone <=> 3D-3,5/4-Trihydroxycyclohexane-1,2-dione + H2O (R02782, EC 4.2.1.44). Catalysed by inosose dehydratase: BBJ41_04945, BBJ41_04985.
- 3D-3,5/4-Trihydroxycyclohexane-1,2-dione => 5-Deoxy-D-glucuronate. 3D-3,5/4-Trihydroxycyclohexane-1,2-dione + H2O <=> 5-Deoxy-D-glucuronate (R08603, EC 3.7.1.22). Catalysed by 3D-(3,5/4)-trihydroxycyclohexane-1,2-dione acylhydrolase (decyclizing): BBJ41_04980.
- 5-Deoxy-D-glucuronate <=> 2-Deoxy-5-keto-D-gluconic acid (R08503, EC 5.3.1.30). Catalysed by 5-deoxy-glucuronate isomerase: BBJ41_04990.
- 2-Deoxy-5-keto-D-gluconic acid => 2-Deoxy-5-keto-D-gluconic acid 6-phosphate. 2-Deoxy-5-keto-D-gluconic acid + ATP <=> 2-Deoxy-5-keto-D-gluconic acid 6-phosphate + ADP (R05661, EC 2.7.1.92). Catalysed by 5-dehydro-2-deoxygluconokinase: BBJ41_04975.
- 3-Oxopropanoate => Acetyl-CoA. 3-Oxopropanoate + CoA + NAD+ <=> Acetyl-CoA + CO2 + NADH + H+ (R00705, EC 1.2.1.18, 1.2.1.27). Catalysed by malonate-semialdehyde dehydrogenase (acetylating) / methylmalonate-semialdehyde dehydrogenase: BBJ41_04930, BBJ41_20300, BBJ41_24620, BBJ41_18730.
- 3-Oxopropanoate => Acetyl-CoA. 3-Oxopropanoate + CoA + NADP+ <=> Acetyl-CoA + CO2 + NADPH + H+ (R00706, EC 1.2.1.18). Catalysed by malonate-semialdehyde dehydrogenase (acetylating) / methylmalonate-semialdehyde dehydrogenase: BBJ41_04930, BBJ41_20300, BBJ41_24620, BBJ41_18730.
- Glycerone phosphate => D-Glyceraldehyde 3-phosphate. D-Glyceraldehyde 3-phosphate <=> Glycerone phosphate (R01015, EC 5.3.1.1). Catalysed by triosephosphate isomerase (TIM): BBJ41_17690.
- myo-Inositol 4-phosphate => myo-Inositol. myo-Inositol 4-phosphate + H2O <=> myo-Inositol + Orthophosphate (R01186, EC 3.1.3.25). Catalysed by myo-inositol-1(or 4)-monophosphatase: BBJ41_01470.
- 1D-chiro-Inositol <=> 1-Keto-D-chiro-inositol. 1D-chiro-Inositol + NAD+ <=> 1-Keto-D-chiro-inositol + NADH + H+ (R09951, EC 1.1.1.369). Catalysed by myo-inositol 2-dehydrogenase / D-chiro-inositol 1-dehydrogenase: BBJ41_04950.
- 1-Keto-D-chiro-inositol <=> 2,4,6/3,5-Pentahydroxycyclohexanone (R09952, EC 5.3.99.11). Catalysed by 2-keto-myo-inositol isomerase: BBJ41_15335.

Name of this pathway: Inositol phosphate metabolism - Burkholderia stabilis
KEGG pathway bstl00562
Class: Metabolism > Carbohydrate metabolism
